Organism: Donghicola tyrosinivorans. Proteins placed by automatic annotation (unreviewed entries).

Sub-pathway: CO(2) and NH(3) from urea (urease route)
Step 1 of 1: urease (EC 3.5.1.5). Genes: ureC (CLV74_102147, A0A2T0WZU7), ureA (CLV74_102143, A0A2T0WZV6), ureB (CLV74_102145, A0A2T0WZX1)
  urea + 2 H2O + H(+) = hydrogencarbonate + 2 NH4(+) [RHEA:20557]

Pathway: urea degradation (nitrogen metabolism) in Donghicola tyrosinivorans.
